# Coenzyme metabolism > prenylquinone biosynthesis > solanesyl diphosphate synthase activities > solanesyl diphosphate synthase (SPS1/2)

Organism: Marchantia polymorpha
Source: MapMan bin assignment (MapMan store resource 538)

Genes assigned to this bin (1):
- mapoly0058s0036

Identifier: 7.8.2.1
Parent bin: Coenzyme metabolism > prenylquinone biosynthesis > solanesyl diphosphate synthase activities
